# CG6277
Organism: Drosophila melanogaster

Receptors in cell-cell communication lists:
5-HT1B (5-hydroxytryptamine receptor 2B): listed by FlyPhoneDB2; other; moderate rank; prediction
AstC-R2: listed by FlyPhoneDB2; other; moderate rank; prediction